Organism: Pelagimonas varians. Proteins placed by automatic annotation (unreviewed entries).

Member: cytochrome-c oxidase (EC 7.1.1.9). Genes: PEV8663_00935 (A0A238K4W3), ctaD (PEV8663_02028, A0A238KET3)
  4 Fe(II)-[cytochrome c] + O2 + 8 H(+)(in) = 4 Fe(III)-[cytochrome c] + 2 H2O + 4 H(+)(out) [RHEA:11436]
Other members. Genes: ccoP (PEV8663_00938, A0A238K2K1)

Pathway: oxidative phosphorylation (energy metabolism) in Pelagimonas varians.
